One subsystem of 2682456.3 (emmamglass/ProbioticsAndWomensHealth), a genome-scale metabolic model of Veillonella nakazawae: 8 reactions and 15 genes.
The model file names no subsystems; reactions are grouped by the subsystem or pathway that their identifiers have in BiGG, VMH, KEGG or MetaCyc, so a group may be only a fragment of its pathway.
The model names genes by KEGG entries, such as vdn:NCTC11831_00645. These are probably homologs, not this organism's own genes.

1. ATP:propanoate phosphotransferase, EC 2.7.2.1, 2.7.2.15
   ATP + Propionate ⇌ ADP + Propionyl phosphate  (cytosol)
   Genes: vdn:NCTC11831_00645 or achr:C2U31_11105

2. PTAALT-RXN, EC 2.3.1.-, 2.3.1.222, 2.3.1.8
   Phosphate + Propionyl-CoA ⇌ CoA + Propionyl phosphate  (cytosol)
   Genes: vdn:NCTC11831_01744 or rtg:NCTC13098_06494 or vpr:Vpar_1716

3. Propane-1,2-Diol Hydro-Lyase, EC 4.2.1.28
   (2S)-propane-1,2-diol → Propanal + H2O  (cytosol)
   Genes: vdn:NCTC11831_01759 or vdn:NCTC11831_01757 or vdn:NCTC11831_01758

4. Propane-1,3-diol:NAD+ 1-oxidoreductase, EC 1.1.1.1, 1.1.1.202
   NADH + H+ + Propanal ⇌ Optal + NAD  (cytosol)
   Genes: vdn:NCTC11831_01739 or yel:LC20_02023

5. 2-Hydroxybutyrate:NAD+ oxidoreductase, EC 1.1.1.27
   2-Hydroxybutyrate + NAD ⇌ NADH + H+ + 2-Oxobutyrate  (cytosol)
   Genes: vdn:NCTC11831_01442

6. 2-Oxobutanoate formate lyase, EC 2.3.1.-, 2.3.1.54
   CoA + 2-Oxobutyrate ⇌ Formate + Propionyl-CoA  (cytosol)
   Genes: vdn:NCTC11831_00242 or vat:B7L28_01095

7. R02528, EC 1.1.1.-
   2-Oxopropanal + NADPH + H+ ⇌ Acetol + NADP  (cytosol)
   Genes: vat:B7L28_08510

8. Propane-1,2-diol:NAD+ oxidoreductase, EC 1.1.1.77
   1,2-Propanediol + NAD ⇌ L-Lactaldehyde + NADH + H+  (cytosol)
   Genes: vdn:NCTC11831_01936

Subsystem: Propanoate metabolism